7,8-dihydroneopterin triphosphate biosynthesis in Acromyrmex charruanus

Class: Cofactor biosynthesis. Proteins placed by automatic annotation (unreviewed entries).

Sub-pathway: 7,8-dihydroneopterin triphosphate from GTP
Step 1 of 1: GTP cyclohydrolase I (EC 3.5.4.16). Genes: Pu (G6Z76_0004532, A0A836EX38)
  GTP + H2O = 7,8-dihydroneopterin 3'-triphosphate + formate + H(+) [RHEA:17473]
